A KEGG organism pathway
Organism: Atlantibacter subterraneus (Prokaryotes > Bacteria > Enterobacteria > Atlantibacter)
Genes are placed on KEGG's reference pathway by orthology. The organism may not use every step.

## Reactions
  Succinate + Quinone => Fumarate + Hydroquinone. Quinone + Succinate <=> Hydroquinone + Fumarate (R02164, EC 1.3.5.1). Catalysed by succinate dehydrogenase flavoprotein subunit: sdhA (NLZ15_07175); succinate dehydrogenase iron-sulfur subunit: NLZ15_07180; succinate dehydrogenase cytochrome b subunit: sdhC (NLZ15_07165); succinate dehydrogenase membrane anchor subunit: sdhD (NLZ15_07170); succinate dehydrogenase flavoprotein subunit: frdA (NLZ15_20115); succinate dehydrogenase iron-sulfur subunit: NLZ15_20120; succinate dehydrogenase subunit C: frdC (NLZ15_20125); succinate dehydrogenase subunit D: frdD (NLZ15_20130).
  Ubiquinone + NADH + H+ => Ubiquinol + NAD+. Ubiquinone + NADH + H+ + 4 H+ <=> Ubiquinol + NAD+ + 4 H+ (R11945, EC 7.1.1.2). Catalysed by NADH-quinone oxidoreductase subunit A: nuoA (NLZ15_15360); NADH-quinone oxidoreductase subunit B: nuoB (NLZ15_15355); NADH-quinone oxidoreductase subunit E: nuoE (NLZ15_15345); NADH-quinone oxidoreductase subunit F: nuoF (NLZ15_15340); NADH-quinone oxidoreductase subunit G: nuoG (NLZ15_15335); NADH-quinone oxidoreductase subunit H: nuoH (NLZ15_15330); NADH-quinone oxidoreductase subunit I: nuoI (NLZ15_15325); NADH-quinone oxidoreductase subunit J: nuoJ (NLZ15_15320); NADH-quinone oxidoreductase subunit K: nuoK (NLZ15_15315); NADH-quinone oxidoreductase subunit L: nuoL (NLZ15_15310); NADH-quinone oxidoreductase subunit M: nuoM (NLZ15_15305); NADH-quinone oxidoreductase subunit N: nuoN (NLZ15_15300); NADH-quinone oxidoreductase subunit C/D: nuoC (NLZ15_15350).

## Other genes on the map
  NLZ15_08995: NAD(P)/FAD-dependent oxidoreductase [K03885; EC 1.6.5.9]
  cyoE (NLZ15_16565): heme o synthase [K02257; EC 2.5.1.141]
  NLZ15_16560: cytochrome o ubiquinol oxidase subunit IV [K02300]
  NLZ15_16555: cytochrome o ubiquinol oxidase subunit III [K02299]
  cyoB (NLZ15_16550): cytochrome o ubiquinol oxidase subunit I [K02298; EC 7.1.1.3]
  cyoA (NLZ15_16545): cytochrome o ubiquinol oxidase subunit II [K02297; EC 7.1.1.3]
  cydA (NLZ15_07220): cytochrome ubiquinol oxidase subunit I [K00425; EC 7.1.1.7]
  NLZ15_10270: cytochrome ubiquinol oxidase subunit I [K00425; EC 7.1.1.7]
  NLZ15_11000: cytochrome ubiquinol oxidase subunit I [K00425; EC 7.1.1.7]
  cydB (NLZ15_07225): cytochrome d ubiquinol oxidase subunit II [K00426; EC 7.1.1.7]
  cydB (NLZ15_10265): cytochrome d ubiquinol oxidase subunit II [K00426; EC 7.1.1.7]
  cydB (NLZ15_11005): cytochrome d ubiquinol oxidase subunit II [K00426; EC 7.1.1.7]
  cydX (NLZ15_07230): cytochrome bd-I oxidase subunit CydX [K00424; EC 7.1.1.7]
  atpA (NLZ15_22230): F0F1 ATP synthase subunit alpha [K02111; EC 7.1.2.2, 7.2.2.1]
  atpD (NLZ15_22240): F0F1 ATP synthase subunit beta [K02112; EC 7.1.2.2, 7.2.2.1]
  atpG (NLZ15_22235): F0F1 ATP synthase subunit gamma [K02115]
  atpH (NLZ15_22225): F0F1 ATP synthase subunit delta [K02113]
  NLZ15_22245: F0F1 ATP synthase subunit epsilon [K02114]
  atpB (NLZ15_22210): F0F1 ATP synthase subunit [K02108]
  atpF (NLZ15_22220): F0F1 ATP synthase subunit [K02109]
  atpE (NLZ15_22215): F0F1 ATP synthase subunit [K02110]

The pathway described above: Oxidative phosphorylation - Atlantibacter subterraneus
KEGG pathway asub00190
Class: Metabolism > Energy metabolism

## Modules complete in this genome
  Fumarate reductase, prokaryotes (M00150)
  Cytochrome bd ubiquinol oxidase (M00153)
  NADH:quinone oxidoreductase, prokaryotes (M00144)
  Succinate dehydrogenase, prokaryotes (M00149)
  Cytochrome o ubiquinol oxidase (M00417)
  F-type ATPase, prokaryotes and chloroplasts (M00157)
